A KEGG organism pathway
Organism: Microbacterium oryzae (Prokaryotes > Bacteria > Actinomycetota > Microbacterium)
The steps and any description are KEGG's general ones. This genome's genes are matched to them by orthology.

## Reaction sequence 1
1. D-Glucose 1-phosphate => dTDP-glucose. dTTP + D-Glucose 1-phosphate <=> Diphosphate + dTDP-glucose (R02328, EC 2.7.7.24). Catalysed by glucose-1-phosphate thymidylyltransferase: rfbA (D7D94_00300).
2. dTDP-glucose => dTDP-4-oxo-6-deoxy-D-glucose. dTDP-glucose <=> dTDP-4-oxo-6-deoxy-D-glucose + H2O (R06513, EC 4.2.1.46). Catalysed by dTDP-glucose 4,6-dehydratase: rfbB (D7D94_00295).
3. dTDP-4-oxo-6-deoxy-D-glucose <=> dTDP-4-dehydro-beta-L-rhamnose (R06514, EC 5.1.3.13). Catalysed by dTDP-4-dehydrorhamnose 3,5-epimerase/reductase: D7D94_00290.
4. dTDP-4-dehydro-beta-L-rhamnose => dTDP-L-rhamnose. dTDP-L-rhamnose + NADP+ <=> dTDP-4-dehydro-beta-L-rhamnose + NADPH + H+ (R02777, EC 1.1.1.133). Catalysed by dTDP-4-dehydrorhamnose 3,5-epimerase/reductase: D7D94_00290.

Name of this pathway: Polyketide sugar unit biosynthesis - Microbacterium oryzae
KEGG pathway moj00523
Class: Metabolism > Metabolism of terpenoids and polyketides

## Modules complete in this genome
- dTDP-L-Rha biosynthesis, Glc-1P => dTDP-L-Rha (M00793)
